Organism: Streptomyces phaeolivaceus. Proteins placed by automatic annotation (unreviewed entries).

Sub-pathway: L-serine from 3-phospho-D-glycerate
Step 1 of 3: phosphoglycerate dehydrogenase (EC 1.1.1.95); 2-oxoglutarate reductase (EC 1.1.1.399). Genes: F9278_34955 (A0A5P8KBZ3)
  (2R)-3-phosphoglycerate + NAD(+) = 3-phosphooxypyruvate + NADH + H(+) [RHEA:12641]
  (R)-2-hydroxyglutarate + NAD(+) = 2-oxoglutarate + NADH + H(+) [RHEA:49612]
Step 2 of 3: phosphoserine transaminase (EC 2.6.1.52). Genes: serC (F9278_21035, A0A5P8K4T9)
  O-phospho-L-serine + 2-oxoglutarate = 3-phosphooxypyruvate + L-glutamate [RHEA:14329]
  4-(phosphooxy)-L-threonine + 2-oxoglutarate = (R)-3-hydroxy-2-oxo-4-phosphooxybutanoate + L-glutamate [RHEA:16573]
Step 3 of 3: phosphoserine phosphatase (EC 3.1.3.3). Genes: serB (F9278_08905, A0A5P8K0W7)
  O-phospho-D-serine + H2O = D-serine + phosphate [RHEA:24873]
  O-phospho-L-serine + H2O = L-serine + phosphate [RHEA:21208]

Pathway: L-serine biosynthesis (amino-acid biosynthesis) in Streptomyces phaeolivaceus.
